IMP biosynthesis via de novo pathway in Niveispirillum cyanobacteriorum

Class: Purine metabolism. Proteins placed by automatic annotation (unreviewed entries).

Sub-pathway: IMP from 5-formamido-1-(5-phospho-D-ribosyl)imidazole-4-carboxamide
Step 1 of 1: IMP cyclohydrolase (EC 3.5.4.10); phosphoribosylaminoimidazolecarboxamide formyltransferase (EC 2.1.2.3). Genes: purH (C0V82_09110, A0A2K9NBJ4)
  IMP + H2O = 5-formamido-1-(5-phospho-D-ribosyl)imidazole-4-carboxamide [RHEA:18445]
  (6R)-10-formyltetrahydrofolate + 5-amino-1-(5-phospho-beta-D-ribosyl)imidazole-4-carboxamide = 5-formamido-1-(5-phospho-D-ribosyl)imidazole-4-carboxamide + (6S)-5,6,7,8-tetrahydrofolate [RHEA:22192]

Sub-pathway: N(1)-(5-phospho-D-ribosyl)glycinamide from 5-phospho-alpha-D-ribose 1-diphosphate
Step 1 of 2: amidophosphoribosyltransferase (EC 2.4.2.14). Genes: purF (C0V82_00155, A0A2K9NEP1)
  5-phospho-beta-D-ribosylamine + L-glutamate + diphosphate = 5-phospho-alpha-D-ribose 1-diphosphate + L-glutamine + H2O [RHEA:14905]
Step 2 of 2: phosphoribosylamine--glycine ligase (EC 6.3.4.13). Genes: purD (C0V82_05805, A0A2K9N9M8)
  5-phospho-beta-D-ribosylamine + glycine + ATP = N(1)-(5-phospho-beta-D-ribosyl)glycinamide + ADP + phosphate + H(+) [RHEA:17453]

Sub-pathway: N(2)-formyl-N(1)-(5-phospho-D-ribosyl)glycinamide from N(1)-(5-phospho-D-ribosyl)glycinamide (10-formyl THF route)
Step 1 of 1: phosphoribosylglycinamide formyltransferase 1 (EC 2.1.2.2). Genes: purN (C0V82_00725, A0A2K9NEY2)
  N(1)-(5-phospho-beta-D-ribosyl)glycinamide + (6R)-10-formyltetrahydrofolate = N(2)-formyl-N(1)-(5-phospho-beta-D-ribosyl)glycinamide + (6S)-5,6,7,8-tetrahydrofolate + H(+) [RHEA:15053]

Sub-pathway: N(2)-formyl-N(1)-(5-phospho-D-ribosyl)glycinamide from N(1)-(5-phospho-D-ribosyl)glycinamide (formate route)
Step 1 of 1: phosphoribosylglycinamide formyltransferase 2 (EC 6.3.1.21). Genes: purT (C0V82_20920, A0A2K9NI52)
  N(1)-(5-phospho-beta-D-ribosyl)glycinamide + formate + ATP = N(2)-formyl-N(1)-(5-phospho-beta-D-ribosyl)glycinamide + ADP + phosphate + H(+) [RHEA:24829]

Sub-pathway: 5-amino-1-(5-phospho-D-ribosyl)imidazole from N(2)-formyl-N(1)-(5-phospho-D-ribosyl)glycinamide
Step 1 of 2: phosphoribosylformylglycinamidine synthase (EC 6.3.5.3). Genes: purS (C0V82_11435, A0A2K9NCE9), purL (C0V82_16850, A0A2K9NHN8)
  N(2)-formyl-N(1)-(5-phospho-beta-D-ribosyl)glycinamide + L-glutamine + ATP + H2O = 2-formamido-N(1)-(5-O-phospho-beta-D-ribosyl)acetamidine + L-glutamate + ADP + phosphate + H(+) [RHEA:17129]
Step 1 of 2: phosphoribosylformylglycinamidine synthase (EC 6.3.5.3); glutaminase (EC 3.5.1.2). Genes: purQ (C0V82_16845, A0A2K9NIG1)
  N(2)-formyl-N(1)-(5-phospho-beta-D-ribosyl)glycinamide + L-glutamine + ATP + H2O = 2-formamido-N(1)-(5-O-phospho-beta-D-ribosyl)acetamidine + L-glutamate + ADP + phosphate + H(+) [RHEA:17129]
  L-glutamine + H2O = L-glutamate + NH4(+) [RHEA:15889]
Step 2 of 2: phosphoribosylformylglycinamidine cyclo-ligase (EC 6.3.3.1). Genes: purM (C0V82_00720, A0A2K9N713)
  2-formamido-N(1)-(5-O-phospho-beta-D-ribosyl)acetamidine + ATP = 5-amino-1-(5-phospho-beta-D-ribosyl)imidazole + ADP + phosphate + H(+) [RHEA:23032]

Sub-pathway: 5-amino-1-(5-phospho-D-ribosyl)imidazole-4-carboxylate from 5-amino-1-(5-phospho-D-ribosyl)imidazole (N5-CAIR route)
Step 1 of 2: 5-(carboxyamino)imidazole ribonucleotide synthase (EC 6.3.4.18). Genes: purK (C0V82_03315, A0A2K9N898)
  5-amino-1-(5-phospho-beta-D-ribosyl)imidazole + hydrogencarbonate + ATP = 5-carboxyamino-1-(5-phospho-D-ribosyl)imidazole + ADP + phosphate + 2 H(+) [RHEA:19317]
Step 2 of 2: 5-(carboxyamino)imidazole ribonucleotide mutase (EC 5.4.99.18). Genes: purE (C0V82_03310, A0A2K9NGH6)
  5-carboxyamino-1-(5-phospho-D-ribosyl)imidazole + H(+) = 5-amino-1-(5-phospho-D-ribosyl)imidazole-4-carboxylate [RHEA:13193]

Sub-pathway: 5-amino-1-(5-phospho-D-ribosyl)imidazole-4-carboxamide from 5-amino-1-(5-phospho-D-ribosyl)imidazole-4-carboxylate
Step 1 of 2: phosphoribosylaminoimidazolesuccinocarboxamide synthase (EC 6.3.2.6). Genes: purC (C0V82_11430, A0A2K9NCA4)
  5-amino-1-(5-phospho-D-ribosyl)imidazole-4-carboxylate + L-aspartate + ATP = (2S)-2-[5-amino-1-(5-phospho-beta-D-ribosyl)imidazole-4-carboxamido]succinate + ADP + phosphate + 2 H(+) [RHEA:22628]
Step 2 of 2: adenylosuccinate lyase (EC 4.3.2.2). Genes: C0V82_12115 (A0A2K9NCM7)
  (2S)-2-[5-amino-1-(5-phospho-beta-D-ribosyl)imidazole-4-carboxamido]succinate = 5-amino-1-(5-phospho-beta-D-ribosyl)imidazole-4-carboxamide + fumarate [RHEA:23920]
  N(6)-(1,2-dicarboxyethyl)-AMP = fumarate + AMP [RHEA:16853]

Sub-pathway: formate from 10-formyl-5,6,7,8-tetrahydrofolate
Step 1 of 1: formyltetrahydrofolate deformylase (EC 3.5.1.10). Genes: purU (C0V82_04995, A0A2K9N9G7)
  (6R)-10-formyltetrahydrofolate + H2O = (6S)-5,6,7,8-tetrahydrofolate + formate + H(+) [RHEA:19833]
